Organism: Cladophialophora yegresii CBS 114405. Proteins placed by automatic annotation (unreviewed entries).

Sub-pathway: D-glyceraldehyde 3-phosphate and glycerone phosphate from D-glucose
Step 1 of 4: hexokinase (EC 2.7.1.1); glucokinase (EC 2.7.1.2). Genes: A1O7_04727 (W9WQA7)
  D-glucose + ATP = D-glucose 6-phosphate + ADP + H(+) [RHEA:17825]
  a D-hexose + ATP = a D-hexose 6-phosphate + ADP + H(+) [RHEA:22740]
  D-fructose + ATP = D-fructose 6-phosphate + ADP + H(+) [RHEA:16125]
Step 1 of 4: hexokinase (EC 2.7.1.1). Genes: A1O7_09136 (W9VL86)
  a D-hexose + ATP = a D-hexose 6-phosphate + ADP + H(+) [RHEA:22740]
  D-fructose + ATP = D-fructose 6-phosphate + ADP + H(+) [RHEA:16125]
Step 2 of 4: glucose-6-phosphate isomerase (EC 5.3.1.9). Genes: pgi (A1O7_05663, W9VRP8)
  alpha-D-glucose 6-phosphate = beta-D-fructose 6-phosphate [RHEA:11816]
Step 3 of 4: 6-phosphofructokinase (EC 2.7.1.11). Genes: A1O7_01905 (W9X532)
  beta-D-fructose 6-phosphate + ATP = beta-D-fructose 1,6-bisphosphate + ADP + H(+) [RHEA:16109]
Step 4 of 4: fructose-bisphosphate aldolase (EC 4.1.2.13). Genes: A1O7_07220 (W9VXC8), A1O7_03661 (W9WY75)
  beta-D-fructose 1,6-bisphosphate = D-glyceraldehyde 3-phosphate + dihydroxyacetone phosphate [RHEA:14729]

Sub-pathway: D-glyceraldehyde 3-phosphate from glycerone phosphate
Step 1 of 1: triose-phosphate isomerase (EC 5.3.1.1). Genes: A1O7_08949 (W9VKJ4), A1O7_05448 (W9VZ89)
  D-glyceraldehyde 3-phosphate = dihydroxyacetone phosphate [RHEA:18585]

Sub-pathway: pyruvate from D-glyceraldehyde 3-phosphate
Step 1 of 5: glyceraldehyde-3-phosphate dehydrogenase (phosphorylating) (EC 1.2.1.12); glyceraldehyde-3-phosphate dehydrogenase (NAD(P)(+)) (phosphorylating) (EC 1.2.1.59). Genes: A1O7_08170 (W9W9L1)
  D-glyceraldehyde 3-phosphate + phosphate + NAD(+) = (2R)-3-phospho-glyceroyl phosphate + NADH + H(+) [RHEA:10300]
Step 3 of 5: phosphoglycerate mutase (2,3-diphosphoglycerate-dependent) (EC 5.4.2.11); phosphoglycerate mutase (2,3-diphosphoglycerate-independent) (EC 5.4.2.12). Genes: A1O7_04198 (W9WNR6)
  (2R)-2-phosphoglycerate = (2R)-3-phosphoglycerate [RHEA:15901]
Step 4 of 5: phosphopyruvate hydratase (EC 4.2.1.11). Genes: A1O7_01557 (W9WKS1)
  (2R)-2-phosphoglycerate = phosphoenolpyruvate + H2O [RHEA:10164]
Step 5 of 5: pyruvate kinase (EC 2.7.1.40). Genes: A1O7_01204 (W9WIT3)
  pyruvate + ATP = phosphoenolpyruvate + ADP + H(+) [RHEA:18157]

Not placed at a step:
Other members. Genes: A1O7_05418 (W9VZ60), A1O7_08226 (W9W9R6), A1O7_02866 (W9WCZ6)

Pathway: glycolysis (carbohydrate degradation) in Cladophialophora yegresii CBS 114405.
